Carbohydrate-active enzymes of one genome, by CAZy family (locus or protein name [GenBank protein]).
Glycoside Hydrolases (GH) in 41 proteins; GlycosylTransferases (GT) in 36 proteins; Carbohydrate Esterases (CE) in 3 proteins; Carbohydrate-Binding Modules (CBM) in 7 proteins

GH1
  UHR80_10555 [WRM24691.1]
  UHR80_01080 [WRM25514.1]
  UHR80_08790 [WRM24384.1]
  UHR80_10890 [WRM24755.1]
GH2
  UHR80_12350 (EbgA) [WRM25017.1]
  UHR80_10345 (UidA) [WRM24652.1]
GH3
  UHR80_12180 [WRM26708.1]
  UHR80_13350 [WRM25200.1]
GH4
  UHR80_08930 [WRM24403.1]
GH13
  UHR80_05730 [WRM26361.1]
  UHR80_08905 [WRM24399.1]
  UHR80_06135 [WRM26432.1]
  UHR80_12980 (TreC) [WRM25132.1]
GH25
  UHR80_00970 [WRM25496.1]
  UHR80_05630 [WRM26344.1]
  UHR80_12425 [WRM25032.1]
GH25+CBM50
  UHR80_03260 [WRM25919.1]
GH25+CBM50+CBM50
  UHR80_01495 [WRM25592.1]
GH29
  UHR80_09120 [WRM24439.1]
  UHR80_08690 [WRM24365.1]
  UHR80_05010 [WRM26242.1]
GH31+CBM32
  UHR80_09230 [WRM24459.1]
GH32
  UHR80_06145 [WRM26434.1]
GH35
  UHR80_11695 [WRM24906.1]
GH36
  UHR80_06010 [WRM26409.1]
  UHR80_00795 [WRM25464.1]
GH38
  UHR80_10545 [WRM24689.1]
GH59
  UHR80_10350 [WRM24653.1]
  UHR80_10395 [WRM24661.1]
GH65
  UHR80_00515 [WRM25410.1]
GH73
  UHR80_01130 [WRM25522.1]
GH78
  UHR80_07645 [WRM24181.1]
GH125
  UHR80_08800 [WRM24385.1]
GH170
  UHR80_05990 [WRM26405.1]
  UHR80_10715 [WRM24721.1]
  UHR80_09495 [WRM24507.1]
GHnc
  UHR80_12370 [WRM25021.1]
  UHR80_10330 [WRM26697.1]
  UHR80_03295 [WRM25926.1]
GT2
  UHR80_05850 [WRM26380.1]
  UHR80_13385 [WRM25205.1]
  UHR80_11450 [WRM24861.1]
  UHR80_01050 [WRM25510.1]
  UHR80_11455 [WRM24862.1]
  UHR80_11520 [WRM24875.1]
  UHR80_13170 [WRM25168.1]
  UHR80_11445 [WRM24860.1]
  UHR80_03365 (fragment) [WRM25939.1]
  UHR80_01100 [WRM25518.1]
GT4
  UHR80_14115 [WRM25317.1]
  UHR80_03610 (fragment) [WRM25982.1]
  UHR80_05840 [WRM26378.1]
  UHR80_11760 [WRM24917.1]
  UHR80_09715 [WRM24547.1]
  UHR80_05855 [WRM26381.1]
  UHR80_03625 [WRM25985.1]
  UHR80_06960 [WRM24051.1]
  UHR80_11755 [WRM24916.1]
  UHR80_14110 [WRM25316.1]
  UHR80_06955 [WRM24050.1]
  UHR80_01520 [WRM25596.1]
  UHR80_03620 (fragment) [WRM25984.1]
GT5
  UHR80_05740 (GlgA) [WRM26363.1]
GT8
  UHR80_00785 [WRM25462.1]
  UHR80_00780 [WRM25461.1]
GT28
  UHR80_02155 (MurG) [WRM25710.1]
GT35
  UHR80_05735 [WRM26362.1]
GT51
  UHR80_13870 [WRM25299.1]
  UHR80_03115 [WRM25892.1]
  UHR80_04590 [WRM26166.1]
GT111
  UHR80_05860 [WRM26382.1]
GT113
  UHR80_05845 [WRM26379.1]
GT119
  UHR80_02355 [WRM25748.1]
  UHR80_01720 [WRM25632.1]
GT125
  UHR80_05875 [WRM26385.1]
CE4
  UHR80_05575 [WRM26336.1]
CE9
  UHR80_04950 (NagA) [WRM26232.1]
  UHR80_11690 (NagA) [WRM24905.1]
CBM34+GH13
  UHR80_00510 [WRM26582.1]
CBM48+GH13
  UHR80_05755 (GlgB) [WRM26366.1]
CBM50
  UHR80_05405 [WRM26309.1]
  UHR80_02635 [WRM25803.1]

This is Lacticaseibacillus rhamnosus S262-4W.